Organism: Zea mays
Source: MapMan bin assignment (MapMan store resource 537)

Actin connecting factor (2):
- LOC100274885 (uncharacterized LOC100274885)
- LOC100383715 (uncharacterized LOC100383715)

MapMan bin: Cytoskeleton organisation > nuclear dynamics > nuclear envelope to cytoskeleton bridging
Identifier: 20.4.1
Parent bin: Cytoskeleton organisation > nuclear dynamics
Child terms with annotated genes: Cytoskeleton organisation > nuclear dynamics > nuclear envelope to cytoskeleton bridging > actin cytoskeleton connecting factor (SINE) (2)
